Organism: Citrus clementina
Source: MapMan bin assignment (PLAZA 5.0)

Genes assigned to this bin (9):
LOC18034125, Ciclev10029728m.g, LOC18038287, Ciclev10006718m.g, LOC18035513, LOC18043455, Ciclev10010702m.g, LOC18051062, Ciclev10033091m.g

MapMan bin: Cell cycle organisation > cell cycle control > cyclin-dependent regulation > cyclin-dependent protein kinase inhibitor activities > inhibitor (SIM)
Identifier: 13.1.1.3.2
Parent bin: Cell cycle organisation > cell cycle control > cyclin-dependent regulation > cyclin-dependent protein kinase inhibitor activities
